Pinene, camphor and geraniol degradation - Aeromicrobium chenweiae
KEGG pathway aez00907
Organism: Aeromicrobium chenweiae (Prokaryotes > Bacteria > Actinomycetota > Aeromicrobium)
Derived from the reference map by orthology, which does not show that the pathway is active here.
Class: Metabolism > Metabolism of terpenoids and polyketides

[Reactions]
- 3-Hydroxy-3-(4-methylpent-3-en-1-yl)glutaryl-CoA => 7-Methyl-3-oxo-6-octenoyl-CoA. 3-Hydroxy-3-(4-methylpent-3-en-1-yl)glutaryl-CoA <=> 7-Methyl-3-oxo-6-octenoyl-CoA + Acetate (R08090, EC 4.1.3.4). Catalysed by hydroxymethylglutaryl-CoA lyase: C3E78_00285.
- 7-Methyl-3-oxo-6-octenoyl-CoA => 5-Methylhex-4-enoyl-CoA. 7-Methyl-3-oxo-6-octenoyl-CoA + CoA <=> 5-Methylhex-4-enoyl-CoA + Acetyl-CoA (R08091, EC 2.3.1.16). Catalysed by acetyl-CoA acyltransferase: C3E78_01225, C3E78_02930.
- (2E)-5-Methylhexa-2,4-dienoyl-CoA => 3-Hydroxy-5-methylhex-4-enoyl-CoA. (2E)-5-Methylhexa-2,4-dienoyl-CoA + H2O <=> 3-Hydroxy-5-methylhex-4-enoyl-CoA (R08093, EC 4.2.1.17). Catalysed by enoyl-CoA hydratase: C3E78_04505, C3E78_12300; 3-hydroxyacyl-CoA dehydrogenase / enoyl-CoA hydratase / 3-hydroxybutyryl-CoA epimerase: C3E78_17675.
- 3-Hydroxy-5-methylhex-4-enoyl-CoA => 5-Methyl-3-oxo-4-hexenoyl-CoA. 3-Hydroxy-5-methylhex-4-enoyl-CoA + NAD+ <=> 5-Methyl-3-oxo-4-hexenoyl-CoA + NADH + H+ (R08094, EC 1.1.1.35). Catalysed by 3-hydroxyacyl-CoA dehydrogenase / enoyl-CoA hydratase / 3-hydroxybutyryl-CoA epimerase: C3E78_17675.
- 5-Methyl-3-oxo-4-hexenoyl-CoA => 3-Methylcrotonyl-CoA. 5-Methyl-3-oxo-4-hexenoyl-CoA + CoA <=> 3-Methylcrotonyl-CoA + Acetyl-CoA (R08095, EC 2.3.1.16). Catalysed by acetyl-CoA acyltransferase: C3E78_01225, C3E78_02930.
- cis-2-Methyl-5-isopropylhexa-2,5-dienoyl-CoA => 3-Hydroxy-2,6-dimethyl-5-methylene-heptanoyl-CoA. cis-2-Methyl-5-isopropylhexa-2,5-dienoyl-CoA + H2O <=> 3-Hydroxy-2,6-dimethyl-5-methylene-heptanoyl-CoA (R06411, EC 4.2.1.17). Catalysed by enoyl-CoA hydratase: C3E78_04505, C3E78_12300; 3-hydroxyacyl-CoA dehydrogenase / enoyl-CoA hydratase / 3-hydroxybutyryl-CoA epimerase: C3E78_17675.
- trans-2-Methyl-5-isopropylhexa-2,5-dienoyl-CoA => 3-Hydroxy-2,6-dimethyl-5-methylene-heptanoyl-CoA. trans-2-Methyl-5-isopropylhexa-2,5-dienoyl-CoA + H2O <=> 3-Hydroxy-2,6-dimethyl-5-methylene-heptanoyl-CoA (R06412, EC 4.2.1.17). Catalysed by enoyl-CoA hydratase: C3E78_04505, C3E78_12300; 3-hydroxyacyl-CoA dehydrogenase / enoyl-CoA hydratase / 3-hydroxybutyryl-CoA epimerase: C3E78_17675.
- Links (R)-(+)-Citronellal and Citronellate. (R)-(+)-Citronellal + NAD+ + H2O <=> Citronellate + NADH + H+ (R08087, EC 1.2.1.-). Catalysed by citronellol/citronellal dehydrogenase: C3E78_17605.
- Links (S)-(-)-Citronellal and Citronellate. (S)-(-)-Citronellal + NAD+ + H2O <=> Citronellate + NADH + H+ (R08096, EC 1.2.1.-). Catalysed by citronellol/citronellal dehydrogenase: C3E78_17605.
- Links beta-Citronellol and (R)-(+)-Citronellal. beta-Citronellol + NAD+ <=> (R)-(+)-Citronellal + NADH + H+ (R10125, EC 1.1.1.-). Catalysed by citronellol/citronellal dehydrogenase: C3E78_17605.
- Links (-)-Citronellol and (S)-(-)-Citronellal. (-)-Citronellol + NAD+ <=> (S)-(-)-Citronellal + NADH + H+ (R10126, EC 1.1.1.-). Catalysed by citronellol/citronellal dehydrogenase: C3E78_17605.
